Vitamin B12 metabolism in Vulpes vulpes
Subsystem of 9627 (GEMsforTrophicLevels), a genome-scale metabolic model of Vulpes vulpes. It holds 4 reactions and 2 genes.

1. HMR_8613
   2 aquacob(III)alamin + NADH -> 2 cob(II)alamin + H+ + 2 H2O + NAD+  (cytosol)

2. Methionine Synthase (RE2493C), EC 2.1.1.13
   cob(II)alamin + SAM -> SAH + Methylcobalamin  (cytosol)
   Evidence: PMID 10377254

3. HMR_8615, EC 2.5.1.17
   cob(II)alamin + NADH <-> cob(I)alamin + H+ + NAD+  (mitochondria)
   Genes: MMAB or MMAA

4. HMR_8616, EC 2.5.1.17
   ATP + cob(I)alamin + H+ <-> cobamide-coenzyme + triphosphate  (mitochondria)
   Genes: MMAB or MMAA

Genes: MMAB, MMAA